Urate degradation in Aspergillus ochraceoroseus

Class: Purine metabolism. Proteins placed by automatic annotation (unreviewed entries).

Sub-pathway: (S)-allantoin from urate
Step 1 of 3: factor independent urate hydroxylase (EC 1.7.3.3). Genes: AOCH_006705 (A0A0F8TWT1)
  urate + O2 + H2O = 5-hydroxyisourate + H2O2 [RHEA:21368]
